Path2Models BMID000000141554: Riboflavin metabolism
Organism: Erwinia tasmaniensis Et1/99
11 reactions and 8 genes.
The model assigns no subsystems; reactions are grouped by the KEGG pathway of their KEGG reaction, so a group may be only a fragment of its pathway. Arrows are two-way because the pipeline did not curate directions.

- H(+) + ATP + flavin mononucleotide <=> diphosphate(3-) + FAD in the intracellular. ATP:FMN adenylyltransferase (EC 2.7.7.2), encoded by ETA_07110. KEGG R00161.
- 3 H2O + GTP <=> 2 H(+) + diphosphate(3-) + formate + 2,5-diamino-4-hydroxy-6-(5-phosphonatoribosylamino)pyrimidine(3-) in the intracellular. GTP 7,8-8,9-dihydrolase (diphosphate-forming) (EC 3.5.4.25), encoded by ETA_16170. KEGG R00425.
- H(+) + H2O + 2,5-diamino-4-hydroxy-6-(5-phosphonatoribosylamino)pyrimidine(3-) <=> NH4(+) + 5-amino-6-(5-phospho-D-ribosylamino)uracil in the intracellular. 2,5-Diamino-6-hydroxy-4-(5-phosphoribosylamino)-pyrimidine 2-aminohydrolase (EC 3.5.4.26), encoded by ETA_25320. KEGG R03459.
- H(+) + 5-amino-6-(5-phospho-D-ribosylamino)uracil + NADPH <=> 5-amino-6-(5-phospho-D-ribitylamino)uracil + NADP(+) in the intracellular. 5-amino-6-(5-phosphoribitylamino)uracil:NADP+ 1'-oxidoreductase (EC 1.1.1.193), encoded by ETA_25320. KEGG R03458.
- 2 H(+) + flavin mononucleotide + NADPH <=> FMNH2 + NADP(+) in the intracellular. FMNH2:NADP+ oxidoreductase (EC 1.5.1.-, 1.5.1.29, 1.5.1.38, 1.5.1.39), encoded by ETA_21170 or ETA_02440. KEGG R05706.
- 2 H(+) + NADH(2-) + flavin mononucleotide <=> FMNH2 + NAD(+) in the intracellular. FMNH2:NAD+ oxidoreductase (EC 1.5.1.-, 1.5.1.29, 1.5.1.39, 1.5.1.41, 1.5.1.42), encoded by ETA_02440 or ETA_21170. KEGG R05705.
- H(+) + 1-deoxy-L-glycero-tetrulose 4-phosphate + formate <=> D-ribulose 5-phosphate(2-) in the intracellular. D-ribulose 5-phosphate formate-lyase (L-3,4-dihydroxybutan-2-one 4-phosphate-forming) (EC 4.1.99.12), encoded by ETA_04280. KEGG R07281.
- H(+) + flavin mononucleotide + ADP <=> riboflavin + ATP in the intracellular. ATP:riboflavin 5'-phosphotransferase (EC 2.7.1.26), encoded by ETA_07110. KEGG R00549.
- H(+) + riboflavin + 5-amino-6-(D-ribitylamino)uracil <=> H(+) + 2 6,7-dimethyl-8-(1-D-ribityl)lumazine in the intracellular. 6,7-Dimethyl-8-(1-D-ribityl)lumazine:6,7-dimethyl-8-(1-D-ribityl)lumazine 2,3-butanediyltransferase (EC 2.5.1.9), encoded by ETA_18100. KEGG R00066.
- H(+) + 6,7-dimethyl-8-(1-D-ribityl)lumazine + 2 H2O + phosphate <=> H(+) + 1-deoxy-L-glycero-tetrulose 4-phosphate + 5-amino-6-(D-ribitylamino)uracil in the intracellular. 5-amino-6-(D-ribitylamino)uracil butanedionetransferase (EC 2.5.1.78, 2.5.1.9), encoded by ETA_25310. KEGG R04457.
- H(+) + CDP + flavin mononucleotide <=> riboflavin + CTP(3-) in the intracellular. CTP:riboflavin 5'-phosphotransferase (EC 2.7.1.161), encoded by ETA_07110. KEGG R08574.